Pathway: Lysine degradation - Clostridium autoethanogenum
KEGG pathway cah00310
Organism: Clostridium autoethanogenum (Prokaryotes > Bacteria > Clostridia > Clostridium)
Projected from a reference pathway through KEGG orthologs, so not all of it need apply to this organism.
Class: Metabolism > Amino acid metabolism

[Reactions]
5-Aminopentanoate <=> 5-Oxopentanoate. 5-Aminopentanoate + 2-Oxoglutarate <=> 5-Oxopentanoate + L-Glutamate (R02274, EC 2.6.1.48). Catalysed by 4-aminobutyrate aminotransferase / (S)-3-amino-2-methylpropionate transaminase / 5-aminovalerate transaminase: CAETHG_0129.
Acetoacetyl-CoA => Acetyl-CoA. 2 Acetyl-CoA <=> CoA + Acetoacetyl-CoA (R00238, EC 2.3.1.9). Catalysed by acetyl-CoA C-acetyltransferase: CAETHG_0427.
L-Lysine <=> D-Lysine (R00460, EC 5.1.1.10). Catalysed by amino-acid racemase: CAETHG_0938.
Enzyme N6-(dihydrolipoyl)lysine => Enzyme N6-(lipoyl)lysine. Enzyme N6-(dihydrolipoyl)lysine + NAD+ <=> Enzyme N6-(lipoyl)lysine + NADH + H+ (R07618, EC 1.8.1.4). Catalysed by dihydrolipoyl dehydrogenase: lpdA (CAETHG_1613).
